Organism: Miscanthus lutarioriparius. Proteins placed by automatic annotation (unreviewed entries).

Sub-pathway: CO(2) and NH(3) from urea (urease route)
Step 1 of 1: urease (EC 3.5.1.5). Genes: NCGR_LOCUS14846 (A0A811ND42)
  urea + 2 H2O + H(+) = hydrogencarbonate + 2 NH4(+) [RHEA:20557]

Pathway: urea degradation (nitrogen metabolism) in Miscanthus lutarioriparius.
